L-methionine biosynthesis via de novo pathway in Adhaeribacter pallidiroseus

Class: Amino-acid biosynthesis. Proteins placed by automatic annotation (unreviewed entries).

Sub-pathway: L-homocysteine from O-succinyl-L-homoserine
Step 1 of 1. Genes: metZ (AHMF7616_04395, A0A369QQ13)
  O-succinyl-L-homoserine + hydrogen sulfide = L-homocysteine + succinate [RHEA:27826]

Sub-pathway: L-homoserine from L-aspartate
Step 1 of 3: aspartate kinase (EC 2.7.2.4). Genes: lysC (AHMF7616_01037, A0A369QC17), AHMF7616_02125 (A0A369QGX2)
  L-aspartate + ATP = 4-phospho-L-aspartate + ADP [RHEA:23776]
Step 1 of 3: aspartate kinase (EC 2.7.2.4); homoserine dehydrogenase (EC 1.1.1.3). Genes: thrA (AHMF7616_04035, A0A369QNZ6)
  L-aspartate + ATP = 4-phospho-L-aspartate + ADP [RHEA:23776]
  L-homoserine + NAD(+) = L-aspartate 4-semialdehyde + NADH + H(+) [RHEA:15757]
  L-homoserine + NADP(+) = L-aspartate 4-semialdehyde + NADPH + H(+) [RHEA:15761]
Step 2 of 3: aspartate-semialdehyde dehydrogenase (EC 1.2.1.11). Genes: asd (AHMF7616_03255, A0A369QP64)
  L-aspartate 4-semialdehyde + phosphate + NADP(+) = 4-phospho-L-aspartate + NADPH + H(+) [RHEA:24284]
Step 3 of 3: homoserine dehydrogenase (EC 1.1.1.3). Genes: AHMF7616_03879 (A0A369QQY8)
  L-homoserine + NADP(+) = L-aspartate 4-semialdehyde + NADPH + H(+) [RHEA:15761]

Sub-pathway: L-methionine from L-homocysteine (MetH route)
Step 1 of 1: methionine synthase (EC 2.1.1.13). Genes: metH (AHMF7616_03841, A0A369QJW7)
  (6S)-5-methyl-5,6,7,8-tetrahydrofolate + L-homocysteine = (6S)-5,6,7,8-tetrahydrofolate + L-methionine [RHEA:11172]

Sub-pathway: O-acetyl-L-homoserine from L-homoserine
Step 1 of 1: homoserine O-acetyltransferase (EC 2.3.1.31). Genes: metX (AHMF7616_03878, A0A369QSV4)
  L-homoserine + acetyl-CoA = O-acetyl-L-homoserine + CoA [RHEA:13701]
